AGORA2 Terrisporobacter glycolicus ERR2221120: Phenylalanine metabolism
Organism: Terrisporobacter glycolicus ERR2221120
10 reactions and 17 genes.

- D-Erythrose 4-phosphate + Water + Phosphoenolpyruvate -> 2-Dehydro-3-deoxy-D-arabino-heptonate 7-phosphate + hydrogenphosphate in the cytosol. 3-deoxy-D-arabino-heptulosonate 7-phosphate synthetase (EC 4.1.2.15), encoded by (ERR2221120.contigs.RAST.CDS.1242 or ERR2221120.contigs.RAST.CDS.697 or ERR2221120.contigs.RAST.CDS.698 or ERR2221120.contigs.RAST.CDS.1165) and unknown genes.
- 2-Dehydro-3-deoxy-D-arabino-heptonate 7-phosphate -> 3-Dehydroquinate + hydrogenphosphate in the cytosol. 3-dehydroquinate synthase (EC 4.2.3.4), encoded by ERR2221120.contigs.RAST.CDS.1579.
- 3-Dehydroquinate -> 3-Dehydroshikimate + Water in the cytosol. 3-dehydroquinate dehydratase, irreversible (EC 4.2.1.10), encoded by ERR2221120.contigs.RAST.CDS.3213.
- 3-Dehydroshikimate + proton + Nicotinamide adenine dinucleotide phosphate - reduced <-> Nicotinamide adenine dinucleotide phosphate + Shikimate in the cytosol. shikimate dehydrogenase (EC 1.1.1.25), encoded by ERR2221120.contigs.RAST.CDS.3221 or (ERR2221120.contigs.RAST.CDS.3214 or ERR2221120.contigs.RAST.CDS.3208).
- ATP + Shikimate -> ADP + proton + Shikimate 5-phosphate in the cytosol. shikimate kinase (EC 2.7.1.71), encoded by ERR2221120.contigs.RAST.CDS.3205.
- Phosphoenolpyruvate + Shikimate 5-phosphate <-> 5-O-(1-Carboxyvinyl)-3-phosphoshikimate + hydrogenphosphate in the cytosol. 3-phosphoshikimate 1-carboxyvinyltransferase (EC 2.5.1.19), encoded by ERR2221120.contigs.RAST.CDS.1166 or ERR2221120.contigs.RAST.CDS.1580.
- 5-O-(1-Carboxyvinyl)-3-phosphoshikimate -> chorismate + hydrogenphosphate in the cytosol. chorismate synthase (EC 4.2.3.5), encoded by ERR2221120.contigs.RAST.CDS.1167 or ERR2221120.contigs.RAST.CDS.1578.
- L-Arogenate + Oxaloacetate <-> L-aspartate + Prephenate in the cytosol. L-arogenate:2-oxoglutarate aminotransferase (EC 2.6.1.57), encoded by ERR2221120.contigs.RAST.CDS.717.
- proton + Prephenate -> Carbon dioxide + Water + keto-phenylpyruvate in the cytosol. prephenate dehydratase (EC 4.2.1.51), encoded by ERR2221120.contigs.RAST.CDS.1168.
- 2-Oxoglutarate + L-phenylalanine <-> L-glutamate + keto-phenylpyruvate in the cytosol. Phenylalanine Transaminase (EC 2.6.1.1, 2.6.1.42, 2.6.1.5, 2.6.1.57, 2.6.1.58, 2.6.1.9), encoded by ERR2221120.contigs.RAST.CDS.717 or (unknown gene and ERR2221120.contigs.RAST.CDS.2710).

Genes: ERR2221120.contigs.RAST.CDS.1167, ERR2221120.contigs.RAST.CDS.1578, ERR2221120.contigs.RAST.CDS.1242, ERR2221120.contigs.RAST.CDS.697, ERR2221120.contigs.RAST.CDS.698, ERR2221120.contigs.RAST.CDS.1165, ERR2221120.contigs.RAST.CDS.1579, ERR2221120.contigs.RAST.CDS.3213, ERR2221120.contigs.RAST.CDS.717, ERR2221120.contigs.RAST.CDS.2710, ERR2221120.contigs.RAST.CDS.1168, ERR2221120.contigs.RAST.CDS.1166, ERR2221120.contigs.RAST.CDS.1580, ERR2221120.contigs.RAST.CDS.3221, ERR2221120.contigs.RAST.CDS.3214, ERR2221120.contigs.RAST.CDS.3208, ERR2221120.contigs.RAST.CDS.3205